Chorismate biosynthesis in Streptomyces chartreusis

Class: Metabolic intermediate biosynthesis. Proteins placed by automatic annotation (unreviewed entries).

Sub-pathway: chorismate from D-erythrose 4-phosphate and phosphoenolpyruvate
Step 1 of 7: 3-deoxy-7-phosphoheptulonate synthase (EC 2.5.1.54). Genes: SchB4 (F8QZR2), HUT05_35280 (A0A7H8TFH7), HUT05_48210 (A0A7H8TLR7)
  D-erythrose 4-phosphate + phosphoenolpyruvate + H2O = 7-phospho-2-dehydro-3-deoxy-D-arabino-heptonate + phosphate [RHEA:14717]
Step 2 of 7: 3-dehydroquinate synthase (EC 4.2.3.4). Genes: aroB (HUT05_39525, A0A7H8THQ3)
  7-phospho-2-dehydro-3-deoxy-D-arabino-heptonate = 3-dehydroquinate + phosphate [RHEA:21968]
Step 3 of 7: 3-dehydroquinate dehydratase (EC 4.2.1.10). Genes: aroQ (HUT05_36290, A0A7H8TG12)
  3-dehydroquinate = 3-dehydroshikimate + H2O [RHEA:21096]
Step 4 of 7: shikimate dehydrogenase (NADP(+)) (EC 1.1.1.25). Genes: aroE (HUT05_08580, A0A7H8T1L2)
  shikimate + NADP(+) = 3-dehydroshikimate + NADPH + H(+) [RHEA:17737]
Step 5 of 7: shikimate kinase (EC 2.7.1.71). Genes: aroK (HUT05_39520, A0A7H8THD0)
  shikimate + ATP = 3-phosphoshikimate + ADP + H(+) [RHEA:13121]
Step 6 of 7: 3-phosphoshikimate 1-carboxyvinyltransferase (EC 2.5.1.19). Genes: aroA (HUT05_17045, A0A7H8T5W8), aroA (HUT05_30915, A0A7H8TEE0)
  3-phosphoshikimate + phosphoenolpyruvate = 5-O-(1-carboxyvinyl)-3-phosphoshikimate + phosphate [RHEA:21256]
Step 7 of 7: chorismate synthase (EC 4.2.3.5). Genes: aroC (HUT05_39515, A0A7H8TIP4)
  5-O-(1-carboxyvinyl)-3-phosphoshikimate = chorismate + phosphate [RHEA:21020]
